# External stimuli response > symbiont > symbiosis signalling pathway

Organism: Vanilla planifolia
Source: MapMan bin assignment (PLAZA 5.0)

External stimuli response > symbiont > symbiosis signalling pathway > symbiosis factor (VAPYRIN) (5):
HPP92_012148, HPP92_017662, HPP92_015661, HPP92_018638, HPP92_013951

External stimuli response > symbiont > symbiosis signalling pathway > infection-specific kinase (RINRK) (4):
- HPP92_010910
- HPP92_010915
- HPP92_016976
- HPP92_017320

External stimuli response > symbiont > symbiosis signalling pathway > calcium cation channel (DMI1/Pollux/Castor) (5):
HPP92_017233 HPP92_001270 HPP92_009627 HPP92_003582 HPP92_001253

External stimuli response > symbiont > symbiosis signalling pathway > CCaMK-IPD3 kinase complex (5):
- HPP92_002457
- HPP92_017887
- HPP92_022727
- HPP92_022728
- HPP92_025938

External stimuli response > symbiont > symbiosis signalling pathway > NSP1-NSP2 nodulation initiation complex (12):
HPP92_004070, HPP92_002222, HPP92_011176, HPP92_004118, HPP92_027210, HPP92_027209, HPP92_005847, HPP92_005839, HPP92_019273, HPP92_005877, HPP92_026303, HPP92_013328

External stimuli response > symbiont > symbiosis signalling pathway > transcription factor (ERN1) (4):
- HPP92_022271
- HPP92_020482
- HPP92_017540
- HPP92_018453

External stimuli response > symbiont > symbiosis signalling pathway > transcription factor (NIN) (3):
- HPP92_004519
- HPP92_004529
- HPP92_024142

External stimuli response > symbiont > symbiosis signalling pathway > ubiquitin E3 ligase (CERBERUS/LIN) (4):
HPP92_003928, HPP92_013010, HPP92_023910, HPP92_023942

Identifier: 26.10.1
Parent bin: External stimuli response > symbiont
Child terms with annotated genes: External stimuli response > symbiont > symbiosis signalling pathway > symbiosis factor (VAPYRIN) (5); External stimuli response > symbiont > symbiosis signalling pathway > infection-specific kinase (RINRK) (4); External stimuli response > symbiont > symbiosis signalling pathway > calcium cation channel (DMI1/Pollux/Castor) (5); External stimuli response > symbiont > symbiosis signalling pathway > CCaMK-IPD3 kinase complex (5); External stimuli response > symbiont > symbiosis signalling pathway > NSP1-NSP2 nodulation initiation complex (12); External stimuli response > symbiont > symbiosis signalling pathway > transcription factor (ERN1) (4); External stimuli response > symbiont > symbiosis signalling pathway > transcription factor (NIN) (3); External stimuli response > symbiont > symbiosis signalling pathway > ubiquitin E3 ligase (CERBERUS/LIN) (4)
